D-tagatose 6-phosphate degradation in Listeria welshimeri serovar 6b str. SLCC5334

Class: Carbohydrate metabolism. Proteins placed by automatic annotation (unreviewed entries).

Sub-pathway: D-glyceraldehyde 3-phosphate and glycerone phosphate from D-tagatose 6-phosphate
Step 1 of 2: tagatose-6-phosphate kinase (EC 2.7.1.144). Genes: lwe0799 (A0AGT5), lwe2116 (A0AKK2), fruB (lwe2288, A0AL24)
  D-tagatofuranose 6-phosphate + ATP = D-tagatofuranose 1,6-bisphosphate + ADP + H(+) [RHEA:12420]
Step 2 of 2: tagatose-bisphosphate aldolase (EC 4.1.2.40). Genes: lacD (lwe0500, A0AFY6), lacD (lwe0801, A0AGT7)
  D-tagatofuranose 1,6-bisphosphate = D-glyceraldehyde 3-phosphate + dihydroxyacetone phosphate [RHEA:22948]
